# Protein biosynthesis > organelle machinery > plastidial ribosome > plastidial ribosome-associated proteins > hibernation-promoting factor (PSRP1)

Organism: Oryza sativa Kitaake
Source: MapMan bin assignment (PLAZA 5.0)

Genes assigned to this bin (1):
- OsKitaake03g421300

Identifier: 17.7.2.3.1
Parent bin: Protein biosynthesis > organelle machinery > plastidial ribosome > plastidial ribosome-associated proteins
